Nitrotoluene degradation - Occallatibacter riparius
KEGG pathway orp00633
Organism: Occallatibacter riparius (Prokaryotes > Bacteria > Acidobacteriota > Occallatibacter)
Genes are placed on KEGG's reference pathway by orthology. The organism may not use every step.
Only part of this genome's gene assignments is listed here.
Class: Metabolism > Xenobiotics biodegradation and metabolism

[Reactions]
  2,4-Diamino-6-nitrotoluene <=> 2,4-Diamino-6-hydroxylaminotoluene (R08034, EC 1.12.99.6). Catalysed by hydrogenase large subunit: MOP44_20555; hydrogenase small subunit: MOP44_20560.
